A KEGG organism pathway
Organism: Pseudoalteromonas lipolytica (Prokaryotes > Bacteria > other Gammaproteobacteria > Pseudoalteromonas)
Projected from a reference pathway through KEGG orthologs, so not all of it need apply to this organism.

## Reaction sequence 1
1. L-Glutamate => N-Acetyl-L-glutamate. Acetyl-CoA + L-Glutamate <=> CoA + N-Acetyl-L-glutamate (R00259, EC 2.3.1.1). Catalysed by amino-acid N-acetyltransferase: D0907_07705.
2. N-Acetyl-L-glutamate => N-Acetyl-L-glutamate 5-phosphate. ATP + N-Acetyl-L-glutamate <=> ADP + N-Acetyl-L-glutamate 5-phosphate (R02649, EC 2.7.2.8). Catalysed by acetylglutamate kinase: argB (D0907_03315).
3. N-Acetyl-L-glutamate 5-phosphate => N-Acetyl-L-glutamate 5-semialdehyde. N-Acetyl-L-glutamate 5-semialdehyde + Orthophosphate + NADP+ <=> N-Acetyl-L-glutamate 5-phosphate + NADPH + H+ (R03443, EC 1.2.1.38). Catalysed by N-acetyl-gamma-glutamyl-phosphate reductase: D0907_03310.
4. N-Acetyl-L-glutamate 5-semialdehyde => N-Acetylornithine. N-Acetylornithine + 2-Oxoglutarate <=> N-Acetyl-L-glutamate 5-semialdehyde + L-Glutamate (R02283, EC 2.6.1.11). Catalysed by acetylornithine/N-succinyldiaminopimelate aminotransferase: D0907_15385, D0907_16690.
5. N-Acetylornithine => L-Ornithine. N-Acetylornithine + H2O <=> Acetate + L-Ornithine (R00669, EC 3.5.1.16). Catalysed by acetylornithine deacetylase: D0907_03305.

## Reaction sequence 2
1. Carbamoyl phosphate + L-Ornithine => L-Citrulline. Carbamoyl phosphate + L-Ornithine <=> Orthophosphate + L-Citrulline (R01398, EC 2.1.3.3). Catalysed by ornithine carbamoyltransferase: D0907_03320.
2. L-Citrulline + L-Aspartate => N-(L-Arginino)succinate. ATP + L-Citrulline + L-Aspartate <=> AMP + Diphosphate + N-(L-Arginino)succinate (R01954, EC 6.3.4.5). Catalysed by argininosuccinate synthase: D0907_03325.
3. N-(L-Arginino)succinate => L-Arginine + Fumarate. N-(L-Arginino)succinate <=> Fumarate + L-Arginine (R01086, EC 4.3.2.1). Catalysed by argininosuccinate lyase: D0907_03330.

## Reaction sequence 3 (genes listed for only part of it)
1. Ammonia => L-Glutamine. ATP + L-Glutamate + Ammonia <=> ADP + Orthophosphate + L-Glutamine (R00253, EC 6.3.1.2). Catalysed by glutamine synthetase: D0907_01280.
2. L-Glutamine => Carbamoyl phosphate. 2 ATP + L-Glutamine + HCO3- + H2O <=> 2 ADP + Orthophosphate + L-Glutamate + Carbamoyl phosphate (R00575, EC 6.3.5.5). Catalysed by carbamoyl-phosphate synthase large subunit: D0907_09885; carbamoyl-phosphate synthase small subunit: D0907_09890.
3. Carbamoyl phosphate => L-Citrulline. Reaction R01398 (D0907_03320), as in step 1 of reaction sequence 2.
4. L-Citrulline => N-(L-Arginino)succinate. Reaction R01954 (D0907_03325), as in step 2 of reaction sequence 2.
5. N-(L-Arginino)succinate => L-Arginine. Reaction R01086 (D0907_03330), as in step 3 of reaction sequence 2.
6. L-Arginine => CO2 + Ammonia. Reaction R13308. No gene is listed for this step.

## Further reactions
  N-Acetyl-L-citrulline => L-Citrulline. N-Acetyl-L-citrulline + H2O <=> Acetate + L-Citrulline (R09107, EC 3.5.1.16). Catalysed by acetylornithine deacetylase: D0907_03305.
  L-Glutamate <=> Ammonia. L-Glutamate + NAD+ + H2O <=> 2-Oxoglutarate + Ammonia + NADH + H+ (R00243, EC 1.4.1.2). Catalysed by glutamate dehydrogenase: D0907_07575.
  L-Glutamate <=> Ammonia. L-Glutamate + NADP+ + H2O <=> 2-Oxoglutarate + Ammonia + NADPH + H+ (R00248, EC 1.4.1.4). Catalysed by glutamate dehydrogenase (NADP+): D0907_08845.
  L-Glutamine => Ammonia. L-Glutamine + H2O <=> L-Glutamate + Ammonia (R00256, EC 3.5.1.2, 6.3.5.5). Catalysed by glutaminase: D0907_03100; carbamoyl-phosphate synthase large subunit: D0907_09885; carbamoyl-phosphate synthase small subunit: D0907_09890.
  2-Oxoglutarate => L-Glutamate. L-Alanine + 2-Oxoglutarate <=> Pyruvate + L-Glutamate (R00258, EC 2.6.1.2). Catalysed by alanine-synthesizing transaminase: D0907_07090.
  2-Oxoglutarate => L-Glutamate. L-Aspartate + 2-Oxoglutarate <=> Oxaloacetate + L-Glutamate (R00355, EC 2.6.1.1). Catalysed by aspartate aminotransferase: D0907_05010.

## Compounds on the reference map, across all species
CO2; Ammonia; L-Glutamate; 2-Oxoglutarate; L-Aspartate; L-Arginine; L-Glutamine; L-Ornithine; Urea; Fumarate; Carbamoyl phosphate; L-Citrulline; N-Acetylornithine; N-Acetyl-L-glutamate; Urea-1-carboxylate; N-Acetyl-L-glutamate 5-semialdehyde; N-(L-Arginino)succinate; N-Acetyl-L-glutamate 5-phosphate; N-Acetyl-L-citrulline; LysW-L-glutamate; LysW-L-glutamyl 5-phosphate; LysW-L-glutamate 5-semialdehyde; LysW-L-ornithine

The pathway described above: Arginine biosynthesis - Pseudoalteromonas lipolytica
KEGG pathway pdj00220
Class: Metabolism > Amino acid metabolism

## Modules complete in this genome
  Ornithine biosynthesis, glutamate => ornithine (M00028)
  Arginine biosynthesis, ornithine => arginine (M00844)

## Related pathways
  Citrate cycle (TCA cycle); Pyrimidine metabolism; Alanine, aspartate and glutamate metabolism; Arginine and proline metabolism; D-Amino acid metabolism; Nitrogen metabolism
